Gemmobacter-aquarius (paromita98/RECONSTRUCTION-OF-GENOME-SCALE-METABOLIC-MODEL): methylsalicylate degradation
Organism: Paragemmobacter aquarius
7 reactions.

reaction | equation | compartment | EC | gene rule | PMID
Retinyl-palmitate palmitohydrolase | H2O + Retinol palmitate ⇌ H+ + Palmitate + Retinol | cytosol | 3.1.1.1 | - | -
cocaine benzoylhydrolase | H2O + Cocaine ⇌ H+ + Benzoate + Methyl ecgonine | cytosol | 3.1.1.1 | - | -
Lidocaine amidohydrolase | H2O + Lidocaine ⇌ H+ + 2,6-DMA + N,N-Diethylglycine | cytosol | 3.1.1.1 | - | -
Monoethylglycinexylidide amidohydrolase | H2O + Monoethylglycinexylidide ⇌ H+ + N-Ethylglycine + 2,6-DMA | cytosol | 3.1.1.1 | - | -
capecitabine hydrolase | H2O + Capecitabine → CO2 + 5'-Deoxy-5-fluorocytidine + 1-Pentanol | cytosol | 3.1.1.1 | - | -
rxn12028 | H2O + Irinotecan ⇌ H+ + SN-38 + 1,4'-Bipiperidine-1'-carboxylic acid | cytosol | 3.1.1.1 | - | -
rxn12030 | H2O + NPC ⇌ H+ + SN-38 + 4-Amino-1-piperidinecarboxylic acid | cytosol | 3.1.1.1 | - | -